# Nicotinate and nicotinamide metabolism - Methanolobus sp. ZRKC1
KEGG pathway mezk00760
Organism: Methanolobus sp. ZRKC1
Genes are placed on KEGG's reference pathway by orthology. The organism may not use every step.
Only part of this genome's gene assignments is listed here.
Class: Metabolism > Metabolism of cofactors and vitamins

Reactions
Deamino-NAD+ => Nicotinate D-ribonucleotide. Deamino-NAD+ + H2O <=> AMP + Nicotinate D-ribonucleotide (R03004, EC 3.6.1.22). Catalysed by NAD+ diphosphatase: nudC (V7O59_13665).
NAD+ => Nicotinamide D-ribonucleotide. NAD+ + H2O <=> AMP + Nicotinamide D-ribonucleotide (R00103, EC 3.6.1.22). Catalysed by NAD+ diphosphatase: nudC.
